L-proline biosynthesis in Rhamnella rubrinervis

Class: Amino-acid biosynthesis. Proteins placed by automatic annotation (unreviewed entries).

Sub-pathway: L-glutamate 5-semialdehyde from L-glutamate
Step 2 of 2: glutamate-5-semialdehyde dehydrogenase (EC 1.2.1.41); glutamate 5-kinase (EC 2.7.2.11). Genes: FNV43_RR24745 (A0A8K0DYP3), FNV43_RR09798 (A0A8K0MK45)
  L-glutamate 5-semialdehyde + phosphate + NADP(+) = L-glutamyl 5-phosphate + NADPH + H(+) [RHEA:19541]
  L-glutamate + ATP = L-glutamyl 5-phosphate + ADP [RHEA:14877]

Sub-pathway: L-glutamate 5-semialdehyde from L-ornithine
Step 1 of 1: ornithine aminotransferase (EC 2.6.1.13). Genes: FNV43_RR06034 (A0A8K0HDQ8)
  a 2-oxocarboxylate + L-ornithine = L-glutamate 5-semialdehyde + an L-alpha-amino acid [RHEA:13877]

Sub-pathway: L-proline from L-glutamate 5-semialdehyde
Step 1 of 1: pyrroline-5-carboxylate reductase (EC 1.5.1.2). Genes: FNV43_RR16418 (A0A8K0GYQ9), FNV43_RR16419 (A0A8K0GYR6)
  L-proline + NADP(+) = (S)-1-pyrroline-5-carboxylate + NADPH + 2 H(+) [RHEA:14109]
  L-proline + NAD(+) = (S)-1-pyrroline-5-carboxylate + NADH + 2 H(+) [RHEA:14105]
